A KEGG organism pathway
Organism: Sporomusa termitida (Prokaryotes > Bacteria > other Bacillota > Sporomusa)
Derived from the reference map by orthology, which does not show that the pathway is active here.

## Reactions
  5-Oxoproline => L-Glutamate. ATP + 5-Oxoproline + 2 H2O <=> ADP + Orthophosphate + L-Glutamate (R00251, EC 3.5.2.9). Catalysed by 5-oxoprolinase (ATP-hydrolysing) subunit A: SPTER_37700.
  Cys-Gly => Glycine + L-Cysteine. Cys-Gly + H2O <=> L-Cysteine + Glycine (R00899, EC 3.4.11.1). Catalysed by leucyl aminopeptidase: pepA (SPTER_19180).
  R-S-Cysteinylglycine => S-Substituted L-cysteine + Glycine. R-S-Cysteinylglycine + H2O <=> S-Substituted L-cysteine + Glycine (R04951, EC 3.4.11.1). Catalysed by leucyl aminopeptidase: pepA.
  L-Ornithine => Putrescine. L-Ornithine <=> Putrescine + CO2 (R00670, EC 4.1.1.17). Catalysed by ornithine decarboxylase: ldc (SPTER_47230).
  Putrescine => Spermidine. S-Adenosylmethioninamine + Putrescine <=> 5'-Methylthioadenosine + Spermidine (R01920, EC 2.5.1.16). Catalysed by spermidine synthase: speE (SPTER_10060).
  Cadaverine => Aminopropylcadaverine. S-Adenosylmethioninamine + Cadaverine <=> 5'-Methylthioadenosine + Aminopropylcadaverine (R08359, EC 2.5.1.16). Catalysed by spermidine synthase: speE.

The pathway described above: Glutathione metabolism - Sporomusa termitida
KEGG pathway sted00480
Class: Metabolism > Metabolism of other amino acids
